Transferases: transferring nitrogenous groups (EC 2.6) in the metabolic network seed_Seed192222_1 of Campylobacter jejuni subsp. jejuni serotype O:2 (strain ATCC 700819 / NCTC 11168)

- O-Phospho-4-hydroxy-L-threonine:2-oxoglutarate aminotransferase (rxn03445): 2-oxoglutarate + 4-(phosphooxy)-L-threonine <=> (R)-3-hydroxy-2-oxo-4-phosphooxybutanoate + L-glutamate [cytoplasm]. Genes: peg.295. EC 2.6.1.52
- N-Succinyl-L-2,6-diaminoheptanedioate:2-oxoglutarate amino-transferase (rxn03087): 2-oxoglutarate + N-succinyl-(2S,6S)-2,6-diaminopimelate <=> (S)-2-succinylamino-6-oxoheptanedioate + L-glutamate [cytoplasm]. Genes: peg.200. EC 2.6.1.17
- L-Valine:pyruvate aminotransferase (rxn00904): L-alanine + 3-methyl-2-oxobutanoate <=> L-valine + pyruvate [cytoplasm]. EC 2.6.1.66
- pyridoxine 5'-phosphate synthase (rxn04070): 3-amino-2-oxopropyl phosphate + 1-deoxy-D-xylulose 5-phosphate => H(+) + pyridoxine 5'-phosphate + phosphate + 2 H2O [cytoplasm]. Genes: peg.1163. EC 2.6.99.2
- L-Phenylalanine:2-oxoglutarate aminotransferase (rxn00493): 2-oxoglutarate + L-phenylalanine <=> 3-phenylpyruvate + L-glutamate [cytoplasm]. Genes: (peg.1355 and peg.1356) or peg.286. EC 2.6.1.1, 2.6.1.42, 2.6.1.57, 2.6.1.9
- L-tyrosine:2-oxoglutarate aminotransferase (rxn00527): 2-oxoglutarate + L-tyrosine <=> 3-(4-hydroxyphenyl)pyruvate + L-glutamate [cytoplasm]. Genes: (peg.1355 and peg.1356) or peg.286. EC 2.6.1.1, 2.6.1.5, 2.6.1.57, 2.6.1.9
- L-glutamine:D-fructose-6-phosphate isomerase (deaminating) (rxn00555): beta-D-fructose 6-phosphate + L-glutamine <=> alpha-D-glucosamine 6-phosphate + L-glutamate [cytoplasm]. Genes: peg.1290. EC 2.6.1.16
- L-arogenate:2-oxoglutarate aminotransferase (rxn01270): L-aspartate + prephenate <=> oxaloacetate + L-arogenate [cytoplasm]. Genes: peg.1355 or peg.286. EC 2.6.1.1, 2.6.1.78
- 4-Hydroxy-L-glutamate:2-oxoglutarate aminotransferase (rxn02339): 4-hydroxy-2-oxoglutarate + L-glutamate <=> 2-oxoglutarate + (4S)-4-hydroxy-L-glutamate [cytoplasm]. Genes: peg.139 or peg.701. EC 2.6.1.23
- S-Adenosyl-L-methionine:8-amino-7-oxononanoate aminotransferase (rxn02312): (7R,8S)-7,8-diammoniononanoate + S-adenosyl-4-methylsulfanyl-2-oxobutanoate <=> S-adenosyl-L-methionine + (8S)-8-amino-7-oxononanoate [cytoplasm]. Genes: peg.276. EC 2.6.1.62
- 3-Phosphoserine:2-oxoglutarate aminotransferase (rxn02914): O-phospho-L-serine + 2-oxoglutarate <=> 3-phosphooxypyruvate + L-glutamate [cytoplasm]. Genes: peg.295. EC 2.6.1.52
- L-Isoleucine:2-oxoglutarate aminotransferase (rxn01575): (S)-3-methyl-2-oxopentanoate + L-glutamate <=> L-isoleucine + 2-oxoglutarate [cytoplasm]. Genes: peg.241. EC 2.6.1.42
- L-Aspartate:2-oxoglutarate aminotransferase (rxn00260): L-aspartate + 2-oxoglutarate <=> oxaloacetate + L-glutamate [cytoplasm]. Genes: peg.139 or peg.701. EC 2.6.1.1
- L-Leucine:2-oxoglutarate aminotransferase (rxn00806): L-leucine + 2-oxoglutarate <=> 4-methyl-2-oxopentanoate + L-glutamate [cytoplasm]. Genes: peg.241. EC 2.6.1.42
- N2-Acetyl-L-ornithine:2-oxoglutarate aminotransferase (rxn01637): N-acetyl-L-glutamate 5-semialdehyde + L-glutamate <=> 2-oxoglutarate + N(2)-acetyl-L-ornithine [cytoplasm]. Genes: peg.200. EC 2.6.1.11
- chorismate:L-glutamine aminotransferase (rxn01257): 4-amino-4-deoxychorismate + L-glutamate <=> chorismate + L-glutamine [cytoplasm]. Genes: peg.315 or (peg.800 and peg.801). EC 2.6.1.85
- 5-Amino-2-oxopentanoate:2-oxoglutarate aminotransferase (rxn02320): 2-oxoglutarate + L-histidinol phosphate <=> 3-(imidazol-4-yl)-2-oxopropyl phosphate + L-glutamate [cytoplasm]. Genes: (peg.1355 and peg.1356) or peg.286. EC 2.6.1.9
- L-Valine:2-oxoglutarate aminotransferase (rxn00903): L-valine + 2-oxoglutarate <=> 3-methyl-2-oxobutanoate + L-glutamate [cytoplasm]. Genes: peg.241. EC 2.6.1.42
